L-phenylalanine biosynthesis in Vibrio alginolyticus NBRC 15630 = ATCC 17749

Class: Amino-acid biosynthesis. Proteins placed by automatic annotation (unreviewed entries).

Sub-pathway: phenylpyruvate from prephenate
Step 1 of 1: prephenate dehydratase (EC 4.2.1.51); chorismate mutase (EC 5.4.99.5). Genes: N646_2707 (A0A2I3CF14)
  prephenate + H(+) = 3-phenylpyruvate + CO2 + H2O [RHEA:21648]
  chorismate = prephenate [RHEA:13897]
